Ectoine biosynthesis in Streptomyces coelicoflavus

Class: Amine and polyamine biosynthesis. Proteins placed by automatic annotation (unreviewed entries).

Sub-pathway: L-ectoine from L-aspartate 4-semialdehyde
Step 1 of 3: diaminobutyrate--2-oxoglutarate transaminase (EC 2.6.1.76). Genes: ectB (G3I46_30525, A0A6N9UT16)
  L-2,4-diaminobutanoate + 2-oxoglutarate = L-aspartate 4-semialdehyde + L-glutamate [RHEA:11160]
Step 2 of 3: diaminobutyrate acetyltransferase (EC 2.3.1.178). Genes: ectA (G3I46_30530, A0A6N9USU2)
  L-2,4-diaminobutanoate + acetyl-CoA = (2S)-4-acetamido-2-aminobutanoate + CoA + H(+) [RHEA:16901]
Step 3 of 3: ectoine synthase (EC 4.2.1.108). Genes: ectC (G3I46_30520, A0A6N9UWS3)
  (2S)-4-acetamido-2-aminobutanoate = L-ectoine + H2O [RHEA:17281]
